Protein biosynthesis > organelle machinery > plastidial ribosome > large ribosomal subunit proteome > component psRPL10 or mtRPL10
Panicum hallii, MapMan bin assignment (PLAZA 5.0)

Identifier: 17.7.2.1.8
Parent bin: Protein biosynthesis > organelle machinery > plastidial ribosome > large ribosomal subunit proteome

Genes assigned to this bin (2):
- Pahal.3G100300
- Pahal.9G506800
